Organism: Halohasta litchfieldiae. Proteins placed by automatic annotation (unreviewed entries).

Other members. Genes: SAMN05444271_101143 (A0A1H6QXI7)

Pathway: L-cysteine biosynthesis (amino-acid biosynthesis) in Halohasta litchfieldiae.
